Clusters of the STRING functional association network
Organism: Papaver somniferum

Threonine synthase-like, and Mevalonate kinase activity: C5167_021183, C5167_004644, C5167_035623, C5167_048211, C5167_045110
Starch metabolic process, and Glycogen breakdown (glycogenolysis): C5167_036913, C5167_037531, C5167_037569, C5167_038610, C5167_039289, C5167_038390, C5167_038656, C5167_039740, C5167_019012, C5167_013683, C5167_015346, C5167_015763, C5167_005560, C5167_004862, C5167_004856, C5167_006907, C5167_006935, C5167_022112, C5167_022059, C5167_022499, C5167_023003, C5167_009354, C5167_008423, C5167_008858, C5167_010137, C5167_011000, C5167_010999, C5167_011055, C5167_010977, C5167_032734, C5167_034013, C5167_034987, C5167_035072, C5167_033704, C5167_048575, C5167_035366, C5167_048524, C5167_048468, C5167_049350, C5167_050378, C5167_000077, C5167_001026, C5167_001187, C5167_042750, C5167_003637, C5167_042602, C5167_042716, C5167_045991, C5167_046684, C5167_047547, C5167_047099
Starch metabolic process, and Glycogen breakdown (glycogenolysis): C5167_036913, C5167_037531, C5167_037569, C5167_038610, C5167_039289, C5167_038390, C5167_038656, C5167_039740, C5167_019012, C5167_013683, C5167_015346, C5167_015763, C5167_005560, C5167_004862, C5167_006907, C5167_006935, C5167_022112, C5167_022059, C5167_022499, C5167_023003, C5167_009354, C5167_008423, C5167_008858, C5167_010137, C5167_011000, C5167_010999, C5167_011055, C5167_010977, C5167_032734, C5167_034013, C5167_034987, C5167_035072, C5167_033704, C5167_048575, C5167_035366, C5167_049350, C5167_050378, C5167_001026, C5167_001187, C5167_042750, C5167_003637, C5167_042602, C5167_045991, C5167_046684, C5167_047547, C5167_047099
Mixed, incl. Glycogen metabolic process, and Starch synthase, catalytic domain: C5167_036913, C5167_037531, C5167_037569, C5167_038610, C5167_039289, C5167_038390, C5167_038656, C5167_019012, C5167_013683, C5167_015346, C5167_015763, C5167_005560, C5167_004862, C5167_006907, C5167_006935, C5167_022112, C5167_022059, C5167_022499, C5167_023003, C5167_009354, C5167_008423, C5167_010137, C5167_010999, C5167_011055, C5167_010977, C5167_032734, C5167_034013, C5167_035072, C5167_048575, C5167_035366, C5167_049350, C5167_050378, C5167_001026, C5167_042750, C5167_003637, C5167_042602, C5167_045991, C5167_046684, C5167_047099
Glycogen metabolic process, and Bacterial/plant glycogen synthase: C5167_036913, C5167_037531, C5167_037569, C5167_038610, C5167_039289, C5167_038390, C5167_038656, C5167_019012, C5167_015346, C5167_015763, C5167_005560, C5167_004862, C5167_006907, C5167_006935, C5167_022059, C5167_023003, C5167_009354, C5167_010137, C5167_010999, C5167_011055, C5167_010977, C5167_035072, C5167_035366, C5167_049350, C5167_050378, C5167_042750, C5167_003637, C5167_045991, C5167_046684, C5167_047099
Mixed, incl. Glycoside hydrolase, family 13, N-terminal, and Carbohydrate binding domain: C5167_036913, C5167_038610, C5167_039289, C5167_038656, C5167_019012, C5167_015763, C5167_009354, C5167_011055, C5167_035072, C5167_042750, C5167_003637, C5167_045991, C5167_046684
Mixed, incl. Isoamylase complex, and Heteropolysaccharide binding: C5167_038610, C5167_015763, C5167_011055, C5167_035072, C5167_003637, C5167_045991
Mixed, incl. Glucose-1-phosphate adenylyltransferase, and Phosphoglucomutase: C5167_037531, C5167_037569, C5167_038390, C5167_005560, C5167_004862, C5167_006935, C5167_022059, C5167_023003, C5167_010137, C5167_035366, C5167_049350, C5167_050378, C5167_047099
Glucose-1-phosphate adenylyltransferase, and ADP-glucose-starch glucosyltransferase activity: C5167_037531, C5167_038390, C5167_006935, C5167_022059, C5167_049350
Phosphoglucomutase, and Glycogen catabolic process: C5167_005560, C5167_023003, C5167_035366, C5167_050378, C5167_047099
Mixed, incl. ADP-glucose-starch glucosyltransferase activity, and Gluconeogenesis: C5167_013683, C5167_032734, C5167_048575, C5167_001026, C5167_042602
ADP-sugar diphosphatase activity, and Mannoprotein metabolic process: C5167_004856, C5167_048524, C5167_048468, C5167_000077, C5167_042716
Amylopectin maltohydrolase activity, and Glycosyl hydrolases family 31, conserved site: C5167_036617, C5167_038611, C5167_037474, C5167_010526, C5167_011527, C5167_032371, C5167_048056, C5167_048053, C5167_050013, C5167_042480, C5167_043801
Glycosyl hydrolases family 31, conserved site, and Alpha amylase: C5167_036617, C5167_038611, C5167_037474, C5167_010526, C5167_011527, C5167_042480
Glycosyl-transferase family 4, and Glycogen breakdown (glycogenolysis): C5167_040232, C5167_017746, C5167_018709, C5167_020786, C5167_012285, C5167_013568, C5167_014300, C5167_004895, C5167_025539, C5167_010169, C5167_034856, C5167_050717, C5167_000171, C5167_000763, C5167_043476, C5167_046663
Glycosyl-transferase family 4, and Glycogen breakdown (glycogenolysis): C5167_014300, C5167_004895, C5167_025539, C5167_010169, C5167_034856, C5167_050717, C5167_000171, C5167_000763, C5167_043476, C5167_046663
Glycosyl-transferase family 4, and Glycogen breakdown (glycogenolysis): C5167_004895, C5167_010169, C5167_034856, C5167_000763, C5167_043476
Disaccharide biosynthetic process, and Plant galacturonosyltransferase GAUT: C5167_038861, C5167_038916, C5167_017444, C5167_017705, C5167_017729, C5167_011998, C5167_013206, C5167_005158, C5167_004916, C5167_005299, C5167_006969, C5167_022090, C5167_006441, C5167_024019, C5167_023762, C5167_023498, C5167_023942, C5167_008278, C5167_009651, C5167_011217, C5167_031919, C5167_011072, C5167_032485, C5167_031857, C5167_032213, C5167_032561, C5167_033462, C5167_032947, C5167_034065, C5167_033085, C5167_035478, C5167_048775, C5167_049678, C5167_050509, C5167_050207, C5167_050194, C5167_000218, C5167_002693, C5167_042846, C5167_043922, C5167_046983
Disaccharide biosynthetic process, and UDP-glucuronate 4-epimerase activity: C5167_038861, C5167_038916, C5167_017705, C5167_017729, C5167_011998, C5167_013206, C5167_005158, C5167_004916, C5167_005299, C5167_006969, C5167_022090, C5167_006441, C5167_024019, C5167_023762, C5167_023498, C5167_023942, C5167_008278, C5167_009651, C5167_011217, C5167_031919, C5167_032485, C5167_031857, C5167_032213, C5167_032561, C5167_033462, C5167_032947, C5167_034065, C5167_035478, C5167_048775, C5167_049678, C5167_050509, C5167_050194, C5167_000218, C5167_002693, C5167_042846, C5167_046983
Trehalose-phosphatase, and UDP-glucuronate 4-epimerase activity: C5167_038861, C5167_038916, C5167_017729, C5167_013206, C5167_005158, C5167_004916, C5167_005299, C5167_006441, C5167_023498, C5167_008278, C5167_009651, C5167_011217, C5167_032485, C5167_032213, C5167_032561, C5167_032947, C5167_034065, C5167_048775, C5167_049678, C5167_050194, C5167_042846
Trehalose-phosphatase: C5167_038861, C5167_017729, C5167_013206, C5167_004916, C5167_005299, C5167_006441, C5167_023498, C5167_008278, C5167_011217, C5167_032485, C5167_032213, C5167_032561, C5167_032947, C5167_034065, C5167_049678
Trehalose-phosphatase: C5167_017729, C5167_013206, C5167_005299, C5167_006441, C5167_008278, C5167_011217, C5167_032561, C5167_032947, C5167_034065, C5167_049678
Trehalose-phosphatase, and Digestion of dietary carbohydrate: C5167_017729, C5167_006441, C5167_032561, C5167_032947, C5167_034065
Cytosolic small ribosomal subunit: C5167_040210, C5167_016887, C5167_019563, C5167_020673, C5167_012783, C5167_005263, C5167_005968, C5167_006197, C5167_005542, C5167_009506, C5167_034240, C5167_048765, C5167_003506, C5167_003005, C5167_003647, C5167_020932, C5167_044430, C5167_044395, C5167_045620, C5167_044935
Sucrose phosphatase-like domain: C5167_011998, C5167_006969, C5167_022090, C5167_024019, C5167_023762, C5167_031919, C5167_035478, C5167_050509, C5167_000218, C5167_002693, C5167_046983
Sucrose synthase activity, and Sucrose-phosphatase, C-terminal: C5167_011998, C5167_023762, C5167_031919, C5167_035478, C5167_046983
Galactose catabolism, and Nucleotide-sugar biosynthetic process: C5167_036740, C5167_036674, C5167_038804, C5167_040011, C5167_040024, C5167_041293, C5167_039974, C5167_040010, C5167_040040, C5167_017129, C5167_041341, C5167_017864, C5167_041266, C5167_011932, C5167_020626, C5167_021103, C5167_020780, C5167_020985, C5167_012835, C5167_011900, C5167_012231, C5167_015102, C5167_004775, C5167_015406, C5167_004683, C5167_005829, C5167_005989, C5167_022542, C5167_023603, C5167_023894, C5167_025447, C5167_009716, C5167_011189, C5167_011276, C5167_011367, C5167_011446, C5167_011385, C5167_033321, C5167_033908, C5167_034698, C5167_034699, C5167_047929, C5167_048434, C5167_048223, C5167_000976, C5167_000246, C5167_001471, C5167_001831, C5167_001657, C5167_002474, C5167_003187, C5167_042440, C5167_042444, C5167_045734, C5167_046258, C5167_045858, C5167_046259, C5167_047571
Nucleotide-sugar biosynthetic process, and UDP-glucose 4-epimerase: C5167_036674, C5167_038804, C5167_040024, C5167_017864, C5167_041266, C5167_020985, C5167_012835, C5167_011900, C5167_012231, C5167_015102, C5167_004775, C5167_015406, C5167_004683, C5167_005829, C5167_023603, C5167_023894, C5167_025447, C5167_011189, C5167_011276, C5167_011446, C5167_011385, C5167_033321, C5167_048434, C5167_048223, C5167_000976, C5167_000246, C5167_001471, C5167_001831, C5167_002474, C5167_045734, C5167_046258, C5167_047571
Mixed, incl. RmlD-like substrate binding domain, and Sulfolipid metabolic process: C5167_036674, C5167_038804, C5167_012835, C5167_012231, C5167_004775, C5167_015406, C5167_004683, C5167_005829, C5167_023603, C5167_025447, C5167_011189, C5167_011446, C5167_011385, C5167_033321, C5167_048434, C5167_048223, C5167_001831, C5167_002474, C5167_045734, C5167_046258, C5167_047571
Mixed, incl. Formation of the active cofactor, UDP-glucuronate, and dTDP-glucose 4,6-dehydratase: C5167_036674, C5167_038804, C5167_012835, C5167_004775, C5167_005829, C5167_023603, C5167_011446, C5167_011385, C5167_033321, C5167_048434, C5167_046258, C5167_047571
Mixed, incl. Formation of the active cofactor, UDP-glucuronate, and Domain of unknown function (DUF4921): C5167_036674, C5167_023603, C5167_011385, C5167_033321, C5167_046258, C5167_047571
Cytosolic small ribosomal subunit: C5167_016887, C5167_019563, C5167_020673, C5167_012783, C5167_005263, C5167_006197, C5167_005542, C5167_009506, C5167_034240, C5167_003506, C5167_003647, C5167_020932, C5167_044430, C5167_045620, C5167_044935
Sulfolipid metabolic process: C5167_012231, C5167_025447, C5167_001831, C5167_002474, C5167_045734
UDP-D-xylose metabolic process, and Capsule organization: C5167_040024, C5167_017864, C5167_041266, C5167_020985, C5167_011900, C5167_015102, C5167_023894, C5167_011276, C5167_000976, C5167_000246, C5167_001471
Mixed, incl. UDP-D-xylose metabolic process, and Uronic acid metabolic process: C5167_040024, C5167_015102, C5167_023894, C5167_000246, C5167_001471
Mixed, incl. Ribosomal_S19e, and S25 ribosomal protein: C5167_016887, C5167_020673, C5167_012783, C5167_005263, C5167_005542, C5167_003506, C5167_020932, C5167_044430, C5167_045620, C5167_044935
Galactose metabolic process, and Lactose permease-like: C5167_040011, C5167_041293, C5167_039974, C5167_040010, C5167_040040, C5167_017129, C5167_041341, C5167_011932, C5167_021103, C5167_020780, C5167_005989, C5167_022542, C5167_009716, C5167_011367, C5167_033908, C5167_034698, C5167_034699, C5167_047929, C5167_003187, C5167_042440, C5167_042444, C5167_045858, C5167_046259
Galactose metabolic process: C5167_040011, C5167_041293, C5167_017129, C5167_041341, C5167_011932, C5167_021103, C5167_005989, C5167_022542, C5167_009716, C5167_011367, C5167_034698, C5167_034699, C5167_047929, C5167_003187, C5167_042440, C5167_045858, C5167_046259
Mixed, incl. Galactokinase activity, and Aldose 1-epimerase activity: C5167_041293, C5167_017129, C5167_005989, C5167_009716, C5167_011367, C5167_034698, C5167_034699, C5167_047929, C5167_003187, C5167_045858, C5167_046259
Mixed, incl. Galactokinase, and Polysome binding: C5167_017129, C5167_005989, C5167_009716, C5167_047929, C5167_045858, C5167_046259
